Oxidoreductases: oxidizing metal ions (EC 1.16) in the metabolic network rhea_HELPY of Helicobacter pylori (strain ATCC 700392 / 26695) (Campylobacter pylori)

- bacterial non-heme ferritin: 4 Fe(2+) + O2 + 6 H2O <=> 4 iron(III) oxide-hydroxide + 12 H(+) [generic compartment 1]. Genes: HP_0653. EC 1.16.3.2
